A KEGG organism pathway
Organism: Georgenia sp. TF02-10 (Prokaryotes > Bacteria > Actinomycetota > Georgenia)
Genes are placed on KEGG's reference pathway by orthology. The organism may not use every step.
Only part of this genome's gene assignments is listed here.

## Reaction sequence 1 (genes listed for only part of it)
1. Pantothenate => D-4'-Phosphopantothenate. ATP + Pantothenate <=> ADP + D-4'-Phosphopantothenate (R03018, EC 2.7.1.33). Catalysed by type I pantothenate kinase: coaA (MF406_15595).
2. D-4'-Phosphopantothenate => (R)-4'-Phosphopantothenoyl-L-cysteine. Reaction R04230 or R04231.
3. (R)-4'-Phosphopantothenoyl-L-cysteine => Pantetheine 4'-phosphate. Reaction R03269.
4. Pantetheine 4'-phosphate <=> Dephospho-CoA. ATP + Pantetheine 4'-phosphate <=> Diphosphate + Dephospho-CoA (R03035, EC 2.7.7.3). Catalysed by pantetheine-phosphate adenylyltransferase: coaD (MF406_12800).
5. Dephospho-CoA => CoA. ATP + Dephospho-CoA <=> ADP + CoA (R00130, EC 2.7.1.24). Catalysed by dephospho-CoA kinase: coaE (MF406_08240).

## Reaction sequence 2 (genes listed for only part of it)
1. L-Valine <=> 3-Methyl-2-oxobutanoic acid. L-Valine + 2-Oxoglutarate <=> 3-Methyl-2-oxobutanoic acid + L-Glutamate (R01214, EC 2.6.1.42). Catalysed by branched-chain amino acid aminotransferase: MF406_13110.
2. 3-Methyl-2-oxobutanoic acid => 2-Dehydropantoate. 5,10-Methylenetetrahydrofolate + 3-Methyl-2-oxobutanoic acid + H2O <=> Tetrahydrofolate + 2-Dehydropantoate (R01226, EC 2.1.2.11). Catalysed by 3-methyl-2-oxobutanoate hydroxymethyltransferase: panB (MF406_10635).
3. 2-Dehydropantoate <=> (R)-Pantoate. Reaction R02472.
4. New starting compound: L-Aspartate => beta-Alanine. Reaction R00489.
5. (R)-Pantoate + beta-Alanine => Pantothenate. ATP + (R)-Pantoate + beta-Alanine <=> AMP + Diphosphate + Pantothenate (R02473, EC 6.3.2.1). Catalysed by pantoate--beta-alanine ligase: panC (MF406_16550).

## Further reactions
Pyruvate => (S)-2-Acetolactate. (S)-2-Acetolactate + CO2 <=> 2 Pyruvate (R00226, EC 2.2.1.6). Catalysed by acetolactate synthase I/III small subunit: ilvN (MF406_13125).
(S)-2-Acetolactate => (R)-2,3-Dihydroxy-3-methylbutanoate. (R)-2,3-Dihydroxy-3-methylbutanoate + NADP+ <=> (S)-2-Acetolactate + NADPH + H+ (R04439, EC 1.1.1.86). Catalysed by ketol-acid reductoisomerase: ilvC (MF406_13120).
(R)-2,3-Dihydroxy-3-methylbutanoate => 3-Methyl-2-oxobutanoic acid. (R)-2,3-Dihydroxy-3-methylbutanoate <=> 3-Methyl-2-oxobutanoic acid + H2O (R04441, EC 4.2.1.9). Catalysed by dihydroxy-acid dehydratase: ilvD (MF406_13140).
Pantetheine => Pantetheine 4'-phosphate. ATP + Pantetheine <=> ADP + Pantetheine 4'-phosphate (R02971, EC 2.7.1.33). Catalysed by type I pantothenate kinase: coaA.
N-((R)-Pantothenoyl)-L-cysteine => (R)-4'-Phosphopantothenoyl-L-cysteine. ATP + N-((R)-Pantothenoyl)-L-cysteine <=> ADP + (R)-4'-Phosphopantothenoyl-L-cysteine (R04391, EC 2.7.1.33). Catalysed by type I pantothenate kinase: coaA.

The pathway described above: Pantothenate and CoA biosynthesis - Georgenia sp. TF02-10
KEGG pathway gew00770
Class: Metabolism > Metabolism of cofactors and vitamins

## Modules complete in this genome
Valine/isoleucine biosynthesis, pyruvate => valine / 2-oxobutanoate => isoleucine (M00019)
Coenzyme A biosynthesis, pantothenate => CoA (M00120)
